Heparin biosynthesis in Amblyomma sculptum

Class: Glycan metabolism. Proteins placed by automatic annotation (unreviewed entries).

Other members. Genes: A0A1E1XPW8
